GMP biosynthesis in Saccharicrinis carchari

Class: Purine metabolism. Proteins placed by automatic annotation (unreviewed entries).

Sub-pathway: GMP from XMP (L-Gln route)
Step 1 of 1: GMP synthase (glutamine-hydrolyzing) (EC 6.3.5.2). Genes: guaA (SAMN06265379_10799, A0A521E300)
  XMP + L-glutamine + ATP + H2O = GMP + L-glutamate + AMP + diphosphate + 2 H(+) [RHEA:11680]
